# Protein homeostasis > ubiquitin-proteasome system > ubiquitin-fold protein conjugation > RUB/NEDD8 conjugation (neddylation) > RUB activating E1 heterodimer

Organism: Punica granatum
Source: MapMan bin assignment (PLAZA 5.0)

Protein homeostasis > ubiquitin-proteasome system > ubiquitin-fold protein conjugation > RUB/NEDD8 conjugation (neddylation) > RUB activating E1 heterodimer > large component ECR1 (1):
- PGR142G0613

Protein homeostasis > ubiquitin-proteasome system > ubiquitin-fold protein conjugation > RUB/NEDD8 conjugation (neddylation) > RUB activating E1 heterodimer > small component AXR1/AXL (1):
- PGR042G0375

Identifier: 19.2.2.3.2
Parent bin: Protein homeostasis > ubiquitin-proteasome system > ubiquitin-fold protein conjugation > RUB/NEDD8 conjugation (neddylation)
Child terms with annotated genes: Protein homeostasis > ubiquitin-proteasome system > ubiquitin-fold protein conjugation > RUB/NEDD8 conjugation (neddylation) > RUB activating E1 heterodimer > large component ECR1 (1); Protein homeostasis > ubiquitin-proteasome system > ubiquitin-fold protein conjugation > RUB/NEDD8 conjugation (neddylation) > RUB activating E1 heterodimer > small component AXR1/AXL (1)
